# Limonene and pinene degradation - Rhodobiaceae bacterium SMS8
KEGG pathway rbs00903
Organism: Rhodobiaceae bacterium SMS8 (Prokaryotes > Bacteria > Alphaproteobacteria > unclassified Rhodobiaceae)
Genes are placed on KEGG's reference pathway by orthology. The organism may not use every step.
Only part of this genome's gene assignments is listed here.
Class: Metabolism > Metabolism of terpenoids and polyketides

Reactions
Perillyl aldehyde => Perillic acid. Perillyl aldehyde + H2O + NAD+ <=> Perillic acid + NADH + H+ (R06366, EC 1.2.1.3). Catalysed by aldehyde dehydrogenase (NAD+): ald (RHODOSMS8_02392).
(R)-Limonene => Limonene-1,2-epoxide. (R)-Limonene + NADH + Oxygen + H+ <=> Limonene-1,2-epoxide + NAD+ + H2O (R06398, EC 1.14.13.107). Catalysed by limonene 1,2-monooxygenase: limB (RHODOSMS8_02624).
Limonene-1,2-epoxide => Limonene-1,2-diol. Limonene-1,2-epoxide + H2O <=> Limonene-1,2-diol (R05784, EC 3.3.2.8). Catalysed by limonene-1,2-epoxide hydrolase: limA (RHODOSMS8_03307).
(S)-Limonene => (4S)-Limonene-1,2-epoxide. (S)-Limonene + NADH + H+ + Oxygen <=> (4S)-Limonene-1,2-epoxide + NAD+ + H2O (R09385, EC 1.14.13.107). Catalysed by limonene 1,2-monooxygenase: limB.
(4S)-Limonene-1,2-epoxide => (1R,2R,4S)-Limonene-1,2-diol. (4S)-Limonene-1,2-epoxide + H2O <=> (1R,2R,4S)-Limonene-1,2-diol (R09387, EC 3.3.2.8). Catalysed by limonene-1,2-epoxide hydrolase: limA.
(S)-Limonene => (4S)-Limonene-1,2-epoxide. (S)-Limonene + NADPH + Oxygen + H+ <=> (4S)-Limonene-1,2-epoxide + NADP+ + H2O (R09389, EC 1.14.13.107). Catalysed by limonene 1,2-monooxygenase: limB.
(R)-Limonene => Limonene-1,2-epoxide. (R)-Limonene + NADPH + Oxygen + H+ <=> Limonene-1,2-epoxide + NADP+ + H2O (R09393, EC 1.14.13.107). Catalysed by limonene 1,2-monooxygenase: limB.
